Organism: Rattus norvegicus (translated from human by orthology)
Evidence: text mining, prediction, high-throughput screens or automatic expansion of pathway diagrams; not curated as such by hand

Text-mined or predicted regulation:
- Transcription factors without a cited paper, each regulates transcription of [this gene product]: E2f4, Egr1, Gata3, Tfap2c [PAZAR, DoRothEA confidence D]

Target: Gng10-ps1
Identifier: A0A8I6GLD4